Peptidoglycan biosynthesis - Stutzerimonas decontaminans
KEGG pathway pstu00550
Organism: Stutzerimonas decontaminans (Prokaryotes > Bacteria > other Gammaproteobacteria > Stutzerimonas)
Projected from a reference pathway through KEGG orthologs, so not all of it need apply to this organism.
Class: Metabolism > Glycan biosynthesis and metabolism

## Reactions
* UDP-N-acetyl-alpha-D-glucosamine => UDP-N-acetyl-3-(1-carboxyvinyl)-D-glucosamine. Phosphoenolpyruvate + UDP-N-acetyl-alpha-D-glucosamine <=> UDP-N-acetyl-3-(1-carboxyvinyl)-D-glucosamine + Orthophosphate (R00660, EC 2.5.1.7). Catalysed by UDP-N-acetylglucosamine 1-carboxyvinyltransferase: UIB01_04695.
* UDP-N-acetyl-3-(1-carboxyvinyl)-D-glucosamine => UDP-N-acetylmuramate. UDP-N-acetylmuramate + NAD+ <=> UDP-N-acetyl-3-(1-carboxyvinyl)-D-glucosamine + NADH + H+ (R03191, EC 1.3.1.98). Catalysed by UDP-N-acetylmuramate dehydrogenase: UIB01_07880.
* UDP-N-acetylmuramate => UDP-N-acetylmuramoyl-L-alanine. ATP + UDP-N-acetylmuramate + L-Alanine <=> ADP + Orthophosphate + UDP-N-acetylmuramoyl-L-alanine (R03193, EC 6.3.2.8). Catalysed by UDP-N-acetylmuramate--alanine ligase: murC (UIB01_04885).
* UDP-N-acetylmuramoyl-L-alanine => UDP-N-acetylmuramoyl-L-alanyl-D-glutamate. ATP + UDP-N-acetylmuramoyl-L-alanine + D-Glutamate <=> ADP + Orthophosphate + UDP-N-acetylmuramoyl-L-alanyl-D-glutamate (R02783, EC 6.3.2.9). Catalysed by UDP-N-acetylmuramoylalanine--D-glutamate ligase: murD (UIB01_04870).
* UDP-N-acetylmuramoyl-L-alanyl-gamma-D-glutamyl-L-lysine + D-Alanyl-D-alanine => UDPMurNAc(oyl-L-Ala-D-gamma-Glu-L-Lys-D-Ala-D-Ala). ATP + UDP-N-acetylmuramoyl-L-alanyl-gamma-D-glutamyl-L-lysine + D-Alanyl-D-alanine <=> ADP + Orthophosphate + UDPMurNAc(oyl-L-Ala-D-gamma-Glu-L-Lys-D-Ala-D-Ala) (R04573, EC 6.3.2.10). Catalysed by UDP-N-acetylmuramoyl-tripeptide--D-alanyl-D-alanine ligase: UIB01_04860.
* UDPMurNAc(oyl-L-Ala-D-gamma-Glu-L-Lys-D-Ala-D-Ala) + di-trans,poly-cis-Undecaprenyl phosphate => MurAc(oyl-L-Ala-D-gamma-Glu-L-Lys-D-Ala-D-Ala)-diphospho-undecaprenol. UDPMurNAc(oyl-L-Ala-D-gamma-Glu-L-Lys-D-Ala-D-Ala) + di-trans,poly-cis-Undecaprenyl phosphate <=> UMP + MurAc(oyl-L-Ala-D-gamma-Glu-L-Lys-D-Ala-D-Ala)-diphospho-undecaprenol (R05629, EC 2.7.8.13). Catalysed by phospho-N-acetylmuramoyl-pentapeptide-transferase: UIB01_04865.
* MurAc(oyl-L-Ala-D-gamma-Glu-L-Lys-D-Ala-D-Ala)-diphospho-undecaprenol => Undecaprenyl-diphospho-N-acetylmuramoyl-(N-acetylglucosamine)-L-alanyl-gamma-D-glutamyl-L-lysyl-D-alanyl-D-alanine. MurAc(oyl-L-Ala-D-gamma-Glu-L-Lys-D-Ala-D-Ala)-diphospho-undecaprenol + UDP-N-acetyl-alpha-D-glucosamine <=> Undecaprenyl-diphospho-N-acetylmuramoyl-(N-acetylglucosamine)-L-alanyl-gamma-D-glutamyl-L-lysyl-D-alanyl-D-alanine + UDP (R05662, EC 2.4.1.227). Catalysed by UDP-N-acetylglucosamine--N-acetylmuramyl-(pentapeptide) pyrophosphoryl-undecaprenol N-acetylglucosamine transferase: murG (UIB01_04880).
* UDP-N-acetylmuramoyl-L-alanyl-D-glutamate => UDP-N-acetylmuramoyl-L-alanyl-gamma-D-glutamyl-meso-2,6-diaminopimelate. ATP + UDP-N-acetylmuramoyl-L-alanyl-D-glutamate + meso-2,6-Diaminoheptanedioate <=> ADP + Orthophosphate + UDP-N-acetylmuramoyl-L-alanyl-gamma-D-glutamyl-meso-2,6-diaminopimelate (R02788, EC 6.3.2.13). Catalysed by UDP-N-acetylmuramoyl-L-alanyl-D-glutamate--2,6-diaminopimelate ligase: UIB01_04855.
* UDP-N-acetylmuramoyl-L-alanyl-gamma-D-glutamyl-meso-2,6-diaminopimelate + D-Alanyl-D-alanine => UDP-N-acetylmuramoyl-L-alanyl-D-glutamyl-6-carboxy-L-lysyl-D-alanyl-D-alanine. ATP + UDP-N-acetylmuramoyl-L-alanyl-gamma-D-glutamyl-meso-2,6-diaminopimelate + D-Alanyl-D-alanine <=> ADP + Orthophosphate + UDP-N-acetylmuramoyl-L-alanyl-D-glutamyl-6-carboxy-L-lysyl-D-alanyl-D-alanine (R04617, EC 6.3.2.10). Catalysed by UDP-N-acetylmuramoyl-tripeptide--D-alanyl-D-alanine ligase: UIB01_04860.
* UDP-N-acetylmuramoyl-L-alanyl-D-glutamyl-6-carboxy-L-lysyl-D-alanyl-D-alanine + di-trans,poly-cis-Undecaprenyl phosphate => Undecaprenyl-diphospho-N-acetylmuramoyl-L-alanyl-D-glutamyl-meso-2,6-diaminopimeloyl-D-alanyl-D-alanine. UDP-N-acetylmuramoyl-L-alanyl-D-glutamyl-6-carboxy-L-lysyl-D-alanyl-D-alanine + di-trans,poly-cis-Undecaprenyl phosphate <=> UMP + Undecaprenyl-diphospho-N-acetylmuramoyl-L-alanyl-D-glutamyl-meso-2,6-diaminopimeloyl-D-alanyl-D-alanine (R05630, EC 2.7.8.13). Catalysed by phospho-N-acetylmuramoyl-pentapeptide-transferase: UIB01_04865.
* Undecaprenyl-diphospho-N-acetylmuramoyl-L-alanyl-D-glutamyl-meso-2,6-diaminopimeloyl-D-alanyl-D-alanine => Undecaprenyl-diphospho-N-acetylmuramoyl-(N-acetylglucosamine)-L-alanyl-D-glutamyl-meso-2,6-diaminopimeloyl-D-alanyl-D-alanine. Undecaprenyl-diphospho-N-acetylmuramoyl-L-alanyl-D-glutamyl-meso-2,6-diaminopimeloyl-D-alanyl-D-alanine + UDP-N-acetyl-alpha-D-glucosamine <=> Undecaprenyl-diphospho-N-acetylmuramoyl-(N-acetylglucosamine)-L-alanyl-D-glutamyl-meso-2,6-diaminopimeloyl-D-alanyl-D-alanine + UDP (R05032, EC 2.4.1.227). Catalysed by UDP-N-acetylglucosamine--N-acetylmuramyl-(pentapeptide) pyrophosphoryl-undecaprenol N-acetylglucosamine transferase: murG.
* UDP-N-acetyl-3-(1-carboxyvinyl)-D-glucosamine => UDP-N-acetylmuramate. UDP-N-acetylmuramate + NADP+ <=> UDP-N-acetyl-3-(1-carboxyvinyl)-D-glucosamine + NADPH + H+ (R03192, EC 1.3.1.98). Catalysed by UDP-N-acetylmuramate dehydrogenase: UIB01_07880.
* D-Alanine <=> D-Alanyl-D-alanine. ATP + 2 D-Alanine <=> ADP + Orthophosphate + D-Alanyl-D-alanine (R01150, EC 6.3.2.4). Catalysed by D-alanine-D-alanine ligase: UIB01_04890.
* trans,trans-Farnesyl diphosphate => di-trans,poly-cis-Undecaprenyl diphosphate. trans,trans-Farnesyl diphosphate + 8 Isopentenyl diphosphate <=> di-trans,poly-cis-Undecaprenyl diphosphate + 8 Diphosphate (R06447, EC 2.5.1.31). Catalysed by undecaprenyl diphosphate synthase: UIB01_14350.
* di-trans,poly-cis-Undecaprenyl diphosphate => di-trans,poly-cis-Undecaprenyl phosphate. di-trans,poly-cis-Undecaprenyl diphosphate + H2O <=> di-trans,poly-cis-Undecaprenyl phosphate + Orthophosphate (R05627, EC 3.6.1.27). Catalysed by undecaprenyl-diphosphatase: UIB01_06165, UIB01_10930.

## Other genes on the map
* mtgA (UIB01_01310): peptidoglycan transglycosylase [K03814; EC 2.4.99.28]
* UIB01_18820: peptidase [K05366; EC 2.4.99.28, 3.4.16.4]
* UIB01_16820: penicillin-binding protein [K05365; EC 2.4.99.28, 3.4.16.4]
* UIB01_04875: cell division protein FtsW [K03588; EC 2.4.99.28]
* UIB01_02320: rod shape-determining protein RodA [K05837; EC 2.4.99.28]
* UIB01_02315: penicillin-binding protein 2 [K05515; EC 3.4.16.4]
* UIB01_04850: cell division protein [K03587; EC 3.4.16.4]
* UIB01_02335: D-alanyl-D-alanine carboxypeptidase [K07258; EC 3.4.16.4]
* UIB01_09290: D-alanyl-D-alanine carboxypeptidase [K07259; EC 3.4.16.4, 3.4.21.-]
